Organism: Solanum lycopersicum
Source: MapMan bin assignment (MapMan store resource 539)

Genes assigned to this bin (1):
- LOC101267936 (uncharacterized LOC101267936)

MapMan bin: Protein biosynthesis > organelle machinery > mitochondrial ribosome biogenesis > large ribosomal subunit proteome > component uL13m
Identifier: 17.6.1.2.11
Parent bin: Protein biosynthesis > organelle machinery > mitochondrial ribosome biogenesis > large ribosomal subunit proteome
